Protoporphyrin-IX biosynthesis in Campylobacter showae RM3277

Class: Porphyrin-containing compound metabolism. Proteins placed by automatic annotation (unreviewed entries).

Sub-pathway: 5-aminolevulinate from L-glutamyl-tRNA(Glu)
Step 1 of 2: glutamyl-tRNA reductase (EC 1.2.1.70). Genes: hemA (CAMSH0001_0595, C6RGE2)
  (S)-4-amino-5-oxopentanoate + tRNA(Glu) + NADP(+) = L-glutamyl-tRNA(Glu) + NADPH + H(+) [RHEA:12344]
Step 2 of 2: glutamate-1-semialdehyde 2,1-aminomutase (EC 5.4.3.8). Genes: hemL (CAMSH0001_2348, C6RG84)
  (S)-4-amino-5-oxopentanoate = 5-aminolevulinate [RHEA:14265]

Sub-pathway: coproporphyrinogen-III from 5-aminolevulinate
Step 1 of 4: porphobilinogen synthase (EC 4.2.1.24). Genes: hemB (CAMSH0001_0977, C6REP4)
  2 5-aminolevulinate = porphobilinogen + 2 H2O + H(+) [RHEA:24064]
Step 2 of 4: hydroxymethylbilane synthase (EC 2.5.1.61). Genes: hemC (CAMSH0001_0598, C6RGE5)
  4 porphobilinogen + H2O = hydroxymethylbilane + 4 NH4(+) [RHEA:13185]
Step 3 of 4: uroporphyrinogen-III synthase (EC 4.2.1.75). Genes: hemD (CAMSH0001_2203, C6RFU1)
  hydroxymethylbilane = uroporphyrinogen III + H2O [RHEA:18965]
Step 4 of 4: uroporphyrinogen decarboxylase (EC 4.1.1.37). Genes: hemE (CAMSH0001_1694, C6REW0)
  uroporphyrinogen III + 4 H(+) = coproporphyrinogen III + 4 CO2 [RHEA:19865]

Sub-pathway: protoporphyrinogen-IX from coproporphyrinogen-III (AdoMet route)
Step 1 of 1: coproporphyrinogen dehydrogenase (EC 1.3.98.3). Genes: hemN (CAMSH0001_0974, C6REP1)
  coproporphyrinogen III + 2 S-adenosyl-L-methionine = protoporphyrinogen IX + 2 5'-deoxyadenosine + 2 L-methionine + 2 CO2 [RHEA:15425]

Sub-pathway: protoporphyrin-IX from protoporphyrinogen-IX
Step 1 of 1. Genes: CAMSH0001_1148 (C6RI38)
  protoporphyrinogen IX + 3 A = protoporphyrin IX + 3 AH2 [RHEA:62000]
